Regulon: Vang06g06980 targets
Species: Vigna angularis
Database: PlantRegMap
Method: promoter motif matches that lie in conserved elements or pass the FunTFBS conservation filter

Targets with a functional binding site (FunTFBS) (21):
Vang02g13560, Vang0017s00370, Vang0884s00020, Vang06g07960, Vang11g14370, Vang0419s00160, Vang02g06300, Vang06g23360, Vang05g08690, Vang1102s00020, Vang11g07380, Vang0027ss00180, Vang10g00890, Vang0041ss00050, Vang01g03790, Vang0184s00250, Vang01g00580, Vang03g05550, Vang0308s00150, Vang01g13490, Vang09g08360

Targets with a motif in a conserved element (175):
Vang0002ss00250, Vang0004ss00630, Vang0004ss00670, Vang0004ss00830, Vang0005s00670, Vang0005s01870, Vang0016ss00330, Vang0021ss00390, Vang0021ss00650, Vang0022ss00620, Vang0022ss01780, Vang0022ss03360, Vang0022ss03940, Vang0027ss00840, Vang0030ss00030, Vang0032ss01610, Vang0032ss01620, Vang0039ss00390, Vang0039ss01840, Vang0045ss00010, Vang0045ss00220, Vang0045ss01500, Vang0057s00160, Vang0057ss02270, Vang0058ss00460,
Vang0065ss00190, Vang0066ss00120, Vang0069ss00240, Vang0069ss00850, Vang0069ss01040, Vang0070s00500, Vang0082s00620, Vang0084s00200, Vang0110s00500, Vang0121s00480, Vang0159s00470, Vang0190s00160, Vang01g03580, Vang01g04960, Vang01g05450, Vang01g05460, Vang01g08280, Vang01g08370, Vang01g10170, Vang01g13190, Vang01g13760, Vang01g18120, Vang0238s00280, Vang0256s00170, Vang0259s00170,
Vang0273s00290, Vang02g01110, Vang02g07790, Vang02g08370, Vang0300s00040, Vang0308s00120, Vang0361s00250, Vang0367s00010, Vang0367s00030, Vang0378s00150, Vang0387s00220, Vang03g00290, Vang03g02870, Vang03g02910, Vang03g07220, Vang03g08540, Vang03g08970, Vang03g09470, Vang03g09780, Vang03g09830, Vang03g10230, Vang03g11160, Vang03g11250, Vang03g13940, Vang03g17440,
Vang03g17670, Vang0408s00110, Vang0478s00040, Vang0483s00030, Vang04g00490, Vang04g02100, Vang04g02300, Vang04g02340, Vang04g03810, Vang04g05330, Vang04g05820, Vang04g10610, Vang04g10650, Vang04g14160, Vang04g14170, Vang04g14640, Vang04g15600, Vang04g15940, Vang04g17560, Vang0586s00010, Vang05g00420, Vang05g00580, Vang05g01600, Vang05g04010, Vang05g04300,
Vang05g04810, Vang05g05940, Vang05g06570, Vang05g08990, Vang05g09210, Vang0607s00020, Vang06g00610, Vang06g00750, Vang06g03830, Vang06g04170, Vang06g04710, Vang06g06260, Vang06g07770, Vang06g09640, Vang06g09940, Vang06g10540, Vang06g12310, Vang06g14030, Vang06g16100, Vang06g18480, Vang06g24140, Vang06g24750, Vang06g24790, Vang06g24880, Vang0745s00010,
Vang0777s00010, Vang07g01090, Vang07g01160, Vang07g01400, Vang07g01900, Vang07g02340, Vang07g02890, Vang07g03230, Vang07g04740, Vang07g06040, Vang07g06630, Vang07g07710, Vang07g07830, Vang0868s00020, Vang08g00320, Vang08g04200, Vang0900s00040, Vang0966s00040, Vang0968s00010, Vang0968s00050, Vang09g00350, Vang09g01450, Vang09g01520, Vang09g03270, Vang09g03680,
Vang09g03950, Vang09g05430, Vang10g00210, Vang10g00450, Vang10g00500, Vang10g02720, Vang10g03310, Vang10g04000, Vang10g04180, Vang1177s00010, Vang11g03100, Vang11g09730, Vang11g10040, Vang11g10790, Vang11g10980, Vang11g11660, Vang11g13870, Vang11g14140, Vang11g14700, Vang11g14960, Vang11g14970, Vang11g16480, Vang11g17220, Vang11g18120, Vang1262s00010
